Organism: Nitrincola tapanii. Proteins placed by automatic annotation (unreviewed entries).

Sub-pathway: glutathione from L-cysteine and L-glutamate
Step 1 of 2: glutamate--cysteine ligase (EC 6.3.2.2). Genes: gshA (E1H14_00080, A0A5A9W851)
  L-cysteine + L-glutamate + ATP = gamma-L-glutamyl-L-cysteine + ADP + phosphate + H(+) [RHEA:13285]
Step 2 of 2: glutathione synthase (EC 6.3.2.3). Genes: gshB (E1H14_08625, A0A5A9W454)
  gamma-L-glutamyl-L-cysteine + glycine + ATP = glutathione + ADP + phosphate + H(+) [RHEA:13557]

Pathway: glutathione biosynthesis (sulfur metabolism) in Nitrincola tapanii.
